L-threonine biosynthesis in Pseudomonas aeruginosa UCBPP-PA14

Class: Amino-acid biosynthesis. Proteins placed by automatic annotation (unreviewed entries).

Sub-pathway: L-threonine from L-aspartate
Step 1 of 5: aspartate kinase (EC 2.7.2.4). Genes: lysC (PA14_52580, A0A0H2Z678)
  L-aspartate + ATP = 4-phospho-L-aspartate + ADP [RHEA:23776]
Step 2 of 5: aspartate-semialdehyde dehydrogenase (EC 1.2.1.11). Genes: asd (PA14_23800, A0A0H2ZDK9)
  L-aspartate 4-semialdehyde + phosphate + NADP(+) = 4-phospho-L-aspartate + NADPH + H(+) [RHEA:24284]
Step 3 of 5: homoserine dehydrogenase (EC 1.1.1.3). Genes: hom (PA14_16070, A0A0H2ZF44)
  L-homoserine + NAD(+) = L-aspartate 4-semialdehyde + NADH + H(+) [RHEA:15757]
Step 5 of 5: threonine synthase (EC 4.2.3.1). Genes: thrC (PA14_16090, A0A0H2ZET1)
  O-phospho-L-homoserine + H2O = L-threonine + phosphate [RHEA:10840]
